L-glutamate biosynthesis via GLT pathway in Cladophialophora immunda

Class: Amino-acid biosynthesis. Proteins placed by automatic annotation (unreviewed entries).

Sub-pathway: L-glutamate from 2-oxoglutarate and L-glutamine (NAD(+) route)
Step 1 of 1: glutamate synthase (NADH) (EC 1.4.1.14). Genes: PV07_05294 (A0A0D2CH33)
  2 L-glutamate + NAD(+) = L-glutamine + 2-oxoglutarate + NADH + H(+) [RHEA:13753]
